Propanoate degradation in Plectonema cf. radiosum LEGE 06105

Class: Organic acid metabolism. Proteins placed by automatic annotation (unreviewed entries).

Member: aconitate hydratase (EC 4.2.1.3); 2-methylisocitrate dehydratase (EC 4.2.1.99). Genes: acnB (IQ247_14455, A0A8J7K394)
  citrate = D-threo-isocitrate [RHEA:10336]
  (2S,3R)-3-hydroxybutane-1,2,3-tricarboxylate = 2-methyl-cis-aconitate + H2O [RHEA:17941]
